One subsystem of Path2Models BMID000000141780, a genome-scale metabolic model of Botryotinia fuckeliana (strain B05.10): 2 reactions and 2 genes.
The model assigns no subsystems; reactions are grouped by the KEGG pathway of their KEGG reaction, so a group may be only a fragment of its pathway. Arrows are two-way because the pipeline did not curate directions.

1. cephalosporin C:oxygen oxidoreductase (deaminating), EC 1.4.3.3
   NH4(+) + hydrogen peroxide + (7R)-7-(5-carboxy-5-oxopentanamido)cephalosporanate(2-) ⇌ cephalosporin C(1-) + H2O + dioxygen  (intracellular)
   Genes: Bcdao1

2. Acyl-CoA:isopenicillin N N-acyltransferase, EC 2.3.1.164
   CoA + L-2-aminoadipate + penicillin ⇌ isopenicillin N(1-) + H2O + acyl-CoA  (intracellular)
   Genes: BCIN_10g00720

Subsystem: Penicillin and cephalosporin biosynthesis